Organism: Syntrophus aciditrophicus SB, genome GCF_000013405.1 (Thermodesulfobacteriota); 2 of 5 orthologous groups of one pathway present.

- GcvH, Glycine cleavage system protein H (lipoate-binding) (COG0509): SYN_RS12575 (WP_011418555.1, 129 aa)
- Lpd, Dihydrolipoyl dehydrogenase (COG1249; EC 1.8.1.4): SYN_RS01205 (WP_041585232.1, 450 aa)
  N(6)-[(R)-dihydrolipoyl]-L-lysyl-[protein] + NAD(+) = N(6)-[(R)-lipoyl]-L-lysyl-[protein] + NADH + H(+)
Not found in this genome: GcvP1 (COG0403), GcvP2 (COG1003), GcvT (COG0404)

Pathway or system: Glycine cleavage.
